# Solute transport > carrier-mediated transport > MFS superfamily > SP family > polyol/monosaccharide transporter (PLT)

Organism: Capsicum annuum
Source: MapMan bin assignment (PLAZA 5.0)

Genes assigned to this bin (8):
- CAN.G1133.1
- CAN.G311.132
- CAN.G486.10
- CAN.G809.63
- CAN.G53.45
- CAN.G322.117
- CAN.G1627.20
- CAN.G809.64

Identifier: 24.2.2.1.7
Parent bin: Solute transport > carrier-mediated transport > MFS superfamily > SP family
